MapMan bin: RNA processing > RNA modification > tRNA methylation
Species: Carica papaya
Database: MapMan bin assignment (PLAZA 5.0)
Identifier: 16.5.7
Parent bin: RNA processing > RNA modification
Child terms with annotated genes: RNA processing > RNA modification > tRNA methylation > TRM6-TRM61 tRNA adenosine-methyltransferase complex (2); RNA processing > RNA modification > tRNA methylation > tRNA guanosine-methyltransferase (TRM5) (2); RNA processing > RNA modification > tRNA methylation > tRNA guanosine-methyltransferase (TRM10) (1); RNA processing > RNA modification > tRNA methylation > tRNA adenosine-methyltransferase (TRM13) (1); RNA processing > RNA modification > tRNA methylation > tRNA cytidine-methyltransferase (TRM140) (1); RNA processing > RNA modification > tRNA methylation > TRM7-TRM732/TRM734 tRNA cytidine/guanosine-methyltransferase complex (2); RNA processing > RNA modification > tRNA methylation > TRM8-TRM82 tRNA guanosine-methyltransferase complex (2); RNA processing > RNA modification > tRNA methylation > TRM9-TRM112 tRNA uridine-methyltransferase complex (5); RNA processing > RNA modification > tRNA methylation > TRM11-TRM112 tRNA guanosine-methyltransferase complex (5); RNA processing > RNA modification > tRNA methylation > tRNA guanosine-methyltransferase (TRM1) (1); RNA processing > RNA modification > tRNA methylation > tRNA uridine-methyltransferase (TRM2) (2); RNA processing > RNA modification > tRNA methylation > tRNA guanosine-methyltransferase (TRM3) (2); RNA processing > RNA modification > tRNA methylation > tRNA cytidine-methyltransferase (TRM4) (1)

RNA processing > RNA modification > tRNA methylation > TRM6-TRM61 tRNA adenosine-methyltransferase complex (2):
Cpa.g.sc108.31, Cpa.g.sc8.166

RNA processing > RNA modification > tRNA methylation > tRNA guanosine-methyltransferase (TRM5) (2):
- Cpa.g.sc12.18
- Cpa.g.sc23.143

RNA processing > RNA modification > tRNA methylation > tRNA guanosine-methyltransferase (TRM10) (1):
Cpa.g.sc27.228

RNA processing > RNA modification > tRNA methylation > tRNA adenosine-methyltransferase (TRM13) (1):
Cpa.g.sc543.2

RNA processing > RNA modification > tRNA methylation > tRNA cytidine-methyltransferase (TRM140) (1):
Cpa.g.sc7.156

RNA processing > RNA modification > tRNA methylation > TRM7-TRM732/TRM734 tRNA cytidine/guanosine-methyltransferase complex (2):
- Cpa.g.sc14.10
- Cpa.g.sc67.77

RNA processing > RNA modification > tRNA methylation > TRM8-TRM82 tRNA guanosine-methyltransferase complex (2):
- Cpa.g.sc10.203
- Cpa.g.sc2545.1

RNA processing > RNA modification > tRNA methylation > TRM9-TRM112 tRNA uridine-methyltransferase complex (5):
- Cpa.g.sc247.5
- Cpa.g.sc257.3
- Cpa.g.sc36.132
- Cpa.g.sc53.145
- Cpa.g.sc77.98

RNA processing > RNA modification > tRNA methylation > TRM11-TRM112 tRNA guanosine-methyltransferase complex (5):
- Cpa.g.sc247.5
- Cpa.g.sc257.3
- Cpa.g.sc36.132
- Cpa.g.sc53.145
- Cpa.g.sc845.1

RNA processing > RNA modification > tRNA methylation > tRNA guanosine-methyltransferase (TRM1) (1):
Cpa.g.sc14.212

RNA processing > RNA modification > tRNA methylation > tRNA uridine-methyltransferase (TRM2) (2):
- Cpa.g.sc131.17
- Cpa.g.sc898.4

RNA processing > RNA modification > tRNA methylation > tRNA guanosine-methyltransferase (TRM3) (2):
- Cpa.g.sc98.30
- Cpa.g.sc2698.1

RNA processing > RNA modification > tRNA methylation > tRNA cytidine-methyltransferase (TRM4) (1):
Cpa.g.sc55.83
